A KEGG organism pathway
Organism: Brenneria izadpanahii (Prokaryotes > Bacteria > Enterobacteria > Brenneria)
Projected from a reference pathway through KEGG orthologs, so not all of it need apply to this organism.

[Reactions]
* 1-Hydroxymethylnaphthalene => 1-Naphthaldehyde. 1-Hydroxymethylnaphthalene + NAD+ <=> 1-Naphthaldehyde + NADH + H+ (R06917, EC 1.1.1.1). Catalysed by alcohol dehydrogenase: fucO (HC231_02475); S-(hydroxymethyl)glutathione dehydrogenase / alcohol dehydrogenase: HC231_08925; acetaldehyde dehydrogenase / alcohol dehydrogenase: adhE (HC231_03460), adhE (HC231_10685).
* (2-Naphthyl)methanol => 2-Naphthaldehyde. (2-Naphthyl)methanol + NAD+ <=> 2-Naphthaldehyde + NADH + H+ (R06927, EC 1.1.1.1). Catalysed by alcohol dehydrogenase: fucO; S-(hydroxymethyl)glutathione dehydrogenase / alcohol dehydrogenase: HC231_08925; acetaldehyde dehydrogenase / alcohol dehydrogenase: adhE.

[Compounds on the reference map, across all species]
Catechol; Succinyl-CoA; 2,5-Dihydroxybenzoate; Salicylate; Naphthalene; (2-Naphthyl)methanol; 2,3-Dihydroxytoluene; Naphthalene-1,2-diol; 1-Hydroxy-2-naphthoate; cis-1,2-Dihydronaphthalene-1,2-diol; Salicylaldehyde; trans-o-Hydroxybenzylidenepyruvate; 2-Hydroxychromene-2-carboxylate; 4-Methylcatechol; 1-Methylnaphthalene; cis-1,2-Dihydroxy-1,2-dihydro-8-methylnaphthalene; 1,2-Dihydroxy-8-methylnaphthalene; 2-Hydroxy-8-methylchromene-2-carboxylate; 2-Hydroxy-3-methylbenzalpyruvate; 3-Methylsalicylaldehyde; 3-Methylsalicylate; 1-Hydroxymethylnaphthalene; 1-Naphthaldehyde; 1-Naphthoic acid; cis-1,2-Dihydroxy-1,2-dihydro-8-carboxynaphthalene; 1,2-Dihydroxy-8-carboxynaphthalene; 2-Carboxy-2-hydroxy-8-carboxychromene; 2-Hydroxy-3-carboxybenzalpyruvate; 3-Formylsalicylic acid; 2-Hydroxyisophthalic acid; 2-Methylnaphthalene; 2-Naphthaldehyde; 4-Formylsalicylic acid; 2-Naphthoic acid; cis-1,2-Dihydroxy-1,2-dihydro-7-methylnaphthalene; 4-Methylsalicylate; cis-1,2-Dihydroxy-1,2-dihydro-7-hydroxymethylnaphthalene; 1,2-Dihydroxy-7-hydroxymethylnaphthalene; 2-Hydroxy-7-hydroxymethylchromene-2-carboxylate; 2-Hydroxy-4-hydroxymethylbenzalpyruvate; 4-Hydroxymethylsalicylaldehyde; 4-Hydroxymethylsalicylate; 4-Hydroxymethylcatechol; 5,6,7,8-Tetrahydro-2-naphthoic acid; cis-2-Carboxycyclohexyl-acetic acid; Decahydro-2-naphthoic acid; Tetralin; 2-Naphtylmethylsuccinic acid; Naphthyl-2-methyl-succinyl-CoA; Naphthyl-2-methylene-succinyl-CoA; Naphthyl-2-hydroxymethyl-succinyl CoA; Naphthyl-2-oxomethyl-succinyl-CoA; 2-Naphthoyl-CoA; 1,6-Naphthalenedisulfonic acid; 2,6-Naphthalenedisulfonic acid; 1,2-Dihydroxynaphthalene-6-sulfonate; (Z)-4-(2-Hydroxy-5-sulfonatophenyl)-2-oxo-3-butenoate; 5-Sulfosalicylate; 1-Naphthalenesulfonic acid; 2-Naphthalenesulfonic acid

This pathway is Naphthalene degradation - Brenneria izadpanahii.
KEGG pathway biz00626
Class: Metabolism > Xenobiotics biodegradation and metabolism

[Related pathways]
* Tyrosine metabolism; Benzoate degradation
